# RNA processing > pre-mRNA splicing > spliceosome-associated non-snRNP MOS4-associated complex (MAC) > core components > component PRL1/MAC2

Organism: Helianthus annuus
Source: MapMan bin assignment (PLAZA 5.0)

Genes assigned to this bin (2):
- HanXRQChr15g0490951
- HanXRQChr17g0561551

Identifier: 16.2.5.1.3
Parent bin: RNA processing > pre-mRNA splicing > spliceosome-associated non-snRNP MOS4-associated complex (MAC) > core components
